Organism: Zea mays M37W
Source: MaizeGDB_E2P2_M37W E2P2 pathway table (computationally predicted pathway/genome database)

Steps:
1. L-glutamate + ATP => γ-L-glutamyl 5-phosphate + ADP (EC 2.7.2.11)
   enzyme: glutamate 5-kinase, encoded by Zm00032ab141270, Zm00032ab141990, Zm00032ab266220, Zm00032ab302170, Zm00032ab363420, Zm00032ab383630
2. γ-L-glutamyl 5-phosphate + NADPH + H+ => L-glutamate 5-semialdehyde + phosphate + NADP+ (EC 1.2.1.41)
   enzyme: glutamate-5-semialdehyde dehydrogenase, encoded by Zm00032ab141270, Zm00032ab141990, Zm00032ab266220, Zm00032ab302170, Zm00032ab363420, Zm00032ab383630
3. L-ornithine + 2-oxoglutarate => L-glutamate + L-glutamate 5-semialdehyde (EC 2.6.1.13)
   enzyme: ornithine aminotransferase, encoded by Zm00032ab052810
4. L-glutamate 5-semialdehyde <=> H+ + H2O + (S)-1-pyrroline-5-carboxylate (spontaneous)
   follows step 2
5. (S)-1-pyrroline-5-carboxylate + NAD(P)H + 2 H+ => L-proline + NAD(P)+ (EC 1.5.1.2)
   enzyme: pyrroline-5-carboxylate reductase, encoded by Zm00032ab145110

Genes (8): Zm00032ab141270, Zm00032ab141990, Zm00032ab266220, Zm00032ab302170, Zm00032ab363420, Zm00032ab383630, Zm00032ab052810, Zm00032ab145110

Pathway name: L-proline biosynthesis III

Identifier: PWY-3341
Pathway class: L-proline Biosynthesis
Evidence in the reference record: experimental
References: PMID 8022935, 1384052, 9576796, 8103048, 15032841, 12602867, 14742440

Summary (from the reference record of this pathway):
In addition to be a major constituent of proteins, proline also acts as an osmotic protectant in bacteria, plants and animals that are under osmotic stress. In Arabidopsis, proline can account for up to 20% of the free amino acid pool after salt stress[PMID 8022935]. There are two alternative routes in proline biosynthesis in higher plants: the ornithine and the glutamate pathways. It is also known that, as in plants, both ornithine and glutamate are precursors of proline biosynthesis in microorganisms and mammals. The plant glutamate pathway differs from that in bacteria and human. In bacteria and human, the conversion of glutamate to glutamate-5-semialdehyde (GSA) is catalyzed by two enzymes via two consecutive reactions, whereas, in higher plants the conversion is catalyzed by a bi-functional enzyme in a single reaction[PMID 1384052]. Many research activities have been devoted to understand the relative contributions of the two alternative pathways to the increased proline accumulations under stress. Measurement of free proline content and gene expression and enzyme activity levels from salt-stress treated plants[PMID 9576796] showed that in young Arabidopsis plants, both the ornithine and the glutamate pathways contribute to the increase of proline level during osmotic stress, whereas, in adult plants, only the glutamate pathway plays an important role in proline accumulation. The decreased ornithine aminotransferase (OAT) and increased pyrroline-5-carboxylate synthetase (P5CS) transcripts level in salt-stressed month bean plants suggested that the glutamate pathway is the major contributor in proline accumulation upon osmotic stress[PMID 8103048]. The same study also found that the glutamate pathway is upregulated under nitrogen limitation, whereas, the ornithine pathway is prominent under high nitrogen input. Studies of transcripts level of P5CS and OAT and their correlations with the free proline content in Medicago, however, suggested that both the ornithine and the glutamate pathways contribute to the osmotic stress-induced proline accumulation[PMID 15032841]. Abscisic acid (ABA) and salt stress stimulate proline biosynthesis in plants[PMID 12602867]. On the other hand, phospholipase D (PLD) was shown a negative regulator of proline biosynthesis in Arabidopsis thaliana[PMID 14742440]. The first reaction catalyzed by P5CS is the rate-limiting step. P5CS is primarily regulated at the transcriptional level[PMID 9351242].
